A KEGG organism pathway
Organism: Mycolicibacterium parafortuitum (Prokaryotes > Bacteria > Actinomycetota > Mycolicibacterium)
Derived from the reference map by orthology, which does not show that the pathway is active here.
Only part of this genome's gene assignments is listed here.

[Reactions]
- L-Selenocysteine => L-Alanine + Hydrogen selenide. L-Selenocysteine + Reduced acceptor <=> Hydrogen selenide + L-Alanine + Acceptor (R03599, EC 4.4.1.16). Catalysed by cysteine desulfurase / selenocysteine lyase: csd (MPNTM1_04291).
- Hydrogen selenide => Selenophosphoric acid. ATP + Hydrogen selenide + H2O <=> AMP + Selenophosphoric acid + Orthophosphate (R03595, EC 2.7.9.3). Catalysed by selenide, water dikinase: selD (MPNTM1_00373).
- L-Seryl-tRNA(Sec) + Selenophosphoric acid => L-Selenocysteinyl-tRNA(Sec). L-Seryl-tRNA(Sec) + Selenophosphoric acid <=> L-Selenocysteinyl-tRNA(Sec) + Orthophosphate (R08219, EC 2.9.1.1). Catalysed by L-seryl-tRNA(Ser) seleniumtransferase: selA (MPNTM1_00371).
- Selenate => Adenylyl selenate. ATP + Selenate <=> Diphosphate + Adenylyl selenate (R04929, EC 2.7.7.4). Catalysed by bifunctional enzyme CysN/CysC: cysNC_1 (MPNTM1_00827), cysNC_2 (MPNTM1_02837); sulfate adenylyltransferase subunit 2: cysD_1 (MPNTM1_00826), cysD_2 (MPNTM1_02836).
- Selenohomocysteine => L-Selenomethionine. Selenohomocysteine + 5-Methyltetrahydropteroyltri-L-glutamate <=> L-Selenomethionine + Tetrahydropteroyltri-L-glutamate (R09365, EC 2.1.1.13). Catalysed by 5-methyltetrahydrofolate--homocysteine methyltransferase: metH (MPNTM1_03533).
- L-Selenomethionine => Selenomethionyl-tRNA(Met). ATP + L-Selenomethionine + tRNA(Met) <=> AMP + Diphosphate + Selenomethionyl-tRNA(Met) (R04773, EC 6.1.1.10). Catalysed by methionyl-tRNA synthetase: metG (MPNTM1_02461).

Name of this pathway: Selenocompound metabolism - Mycolicibacterium parafortuitum
KEGG pathway mpat00450
Class: Metabolism > Metabolism of other amino acids
